NAD Metabolism in Rhodopirellula islandica K833
Subsystem of EMBL GEMs Rhodopirellula islandica K833, a genome-scale metabolic model of Rhodopirellula islandica K833. It holds 6 reactions and 5 genes.
The model file names no subsystems; reactions are grouped by the subsystem or pathway that their identifiers have in BiGG, VMH, KEGG or MetaCyc, so a group may be only a fragment of its pathway.

1. Nicotinate-mononucleotide adenylyltransferase, EC 6.3.5.1
   ATP + Deamino-NAD+ + L-Glutamine + H2O => AMP + L-Glutamate + H+ + Nicotinamide adenine dinucleotide + Diphosphate  (cytosol)
   Genes: WP_047812849.1

2. Nicotinamide ribonucleotide phosphohydrolase, EC 3.1.3.5
   H2O + NMN => Phosphate + N Ribosylnicotinamide C11H15N2O5  (cytosol)
   Genes: WP_047814694.1 or WP_047816628.1

3. Purine nucleoside phosphorylase, EC 2.4.2.1
   Phosphate + N Ribosylnicotinamide C11H15N2O5 <=> H+ + Nicotinamide + Alpha-D-Ribose 1-phosphate  (cytosol)
   Genes: WP_047814246.1 or WP_047815552.1

4. Nucleotide phosphatase, EC 2.4.2.1
   H+ + Nicotinate + Alpha-D-Ribose 1-phosphate => Phosphate + Nicotinate D-ribonucleoside  (cytosol)
   Genes: WP_047815552.1

5. Nicotinate D-ribonucleotide synthase (ATP), EC 2.7.1.173
   ATP + Nicotinate D-ribonucleoside => ADP + H+ + Nicotinate D-ribonucleotide  (cytosol)
   Genes: WP_047816628.1

6. 5'-nucleotidase, EC 3.1.3.5
   H2O + Nicotinate D-ribonucleotide => Phosphate + Nicotinate D-ribonucleoside  (cytosol)
   Genes: WP_047814694.1